Protein biosynthesis > organelle machinery > plastidial ribosome biogenesis > plastidial ribosome-associated proteins
Spirodela polyrhiza, MapMan bin assignment (MapMan store resource 545)

Identifier: 17.6.2.4
Parent bin: Protein biosynthesis > organelle machinery > plastidial ribosome biogenesis
Child terms with annotated genes: Protein biosynthesis > organelle machinery > plastidial ribosome biogenesis > plastidial ribosome-associated proteins > hibernation-promoting factor (PSRP1) (1); Protein biosynthesis > organelle machinery > plastidial ribosome biogenesis > plastidial ribosome-associated proteins > ribosome biogenesis factor (PAC) (1); Protein biosynthesis > organelle machinery > plastidial ribosome biogenesis > plastidial ribosome-associated proteins > ribosome biogenesis factor (CRASS) (1); Protein biosynthesis > organelle machinery > plastidial ribosome biogenesis > plastidial ribosome-associated proteins > ribosome biogenesis factor (RsgA) (1); Protein biosynthesis > organelle machinery > plastidial ribosome biogenesis > plastidial ribosome-associated proteins > ribosome biogenesis factor (CGL20) (1); Protein biosynthesis > organelle machinery > plastidial ribosome biogenesis > plastidial ribosome-associated proteins > ribosome biogenesis GTPase (RgbA) (1)

Protein biosynthesis > organelle machinery > plastidial ribosome biogenesis > plastidial ribosome-associated proteins > hibernation-promoting factor (PSRP1) (1):
- spipo17g0024100

Protein biosynthesis > organelle machinery > plastidial ribosome biogenesis > plastidial ribosome-associated proteins > ribosome biogenesis factor (PAC) (1):
spipo6g0039000

Protein biosynthesis > organelle machinery > plastidial ribosome biogenesis > plastidial ribosome-associated proteins > ribosome biogenesis factor (CRASS) (1):
- spipo1g0015500

Protein biosynthesis > organelle machinery > plastidial ribosome biogenesis > plastidial ribosome-associated proteins > ribosome biogenesis factor (RsgA) (1):
- spipo0g0094300

Protein biosynthesis > organelle machinery > plastidial ribosome biogenesis > plastidial ribosome-associated proteins > ribosome biogenesis factor (CGL20) (1):
spipo25g0010800

Protein biosynthesis > organelle machinery > plastidial ribosome biogenesis > plastidial ribosome-associated proteins > ribosome biogenesis GTPase (RgbA) (1):
spipo4g0102500
